A KEGG organism pathway
Organism: Ostrea edulis (European flat oyster) (Eukaryotes > Animals > other Protostomes > Mollusks)
Derived from the reference map by orthology, which does not show that the pathway is active here.

Reaction sequence 1
1. GDP-mannose => GDP-4-dehydro-6-deoxy-D-mannose. GDP-mannose <=> GDP-4-dehydro-6-deoxy-D-mannose + H2O (R00888, EC 4.2.1.47). Catalysed by GDPmannose 4,6-dehydratase: 125670803.
2. GDP-4-dehydro-6-deoxy-D-mannose => GDP-L-fucose. GDP-L-fucose + NADP+ <=> GDP-4-dehydro-6-deoxy-D-mannose + NADPH + H+ (R05692, EC 1.1.1.271). Catalysed by GDP-L-fucose synthase: 125674133.

Further reactions
  UDP-glucose => UDP-glucuronate. UDP-glucose + H2O + 2 NAD+ <=> UDP-glucuronate + 2 NADH + 2 H+ (R00286, EC 1.1.1.22). Catalysed by UDPglucose 6-dehydrogenase: 125667034.
  D-Mannose 1-phosphate <=> GDP-mannose. GTP + D-Mannose 1-phosphate <=> Diphosphate + GDP-mannose (R00885, EC 2.7.7.13). Catalysed by mannose-1-phosphate guanylyltransferase: 125681017, 130048325.
  Ferricytochrome b5 => Ferrocytochrome b5. NADH + 2 Ferricytochrome b5 <=> NAD+ + 2 Ferrocytochrome b5 + H+ (R00100, EC 1.6.2.2). Catalysed by cytochrome-b5 reductase: 125648277, 125669771, 125675042.
  N-Acetylneuraminate => N-Acetyl-D-mannosamine. N-Acetylneuraminate <=> N-Acetyl-D-mannosamine + Pyruvate (R01811, EC 4.1.3.3). Catalysed by N-acetylneuraminate lyase: 125671938, 125682368, 130051586.
  D-Glucose 1-phosphate <=> UDP-glucose. UTP + D-Glucose 1-phosphate <=> Diphosphate + UDP-glucose (R00289, EC 2.7.7.9). Catalysed by UTP--glucose-1-phosphate uridylyltransferase: 125650420.
  N-Acetyl-alpha-D-glucosamine 1-phosphate => UDP-N-acetyl-alpha-D-glucosamine. UTP + N-Acetyl-alpha-D-glucosamine 1-phosphate <=> Diphosphate + UDP-N-acetyl-alpha-D-glucosamine (R00416, EC 2.7.7.23). Catalysed by UDP-N-acetylglucosamine/UDP-N-acetylgalactosamine diphosphorylase: 125652296, 130047151.

The pathway described above: O-Antigen nucleotide sugar biosynthesis - Ostrea edulis (European flat oyster)
KEGG pathway oed00541
Class: Metabolism > Glycan biosynthesis and metabolism

Modules complete in this genome
  GDP-L-Fuc biosynthesis, GDP-Man => GDP-L-Fuc (M01016)
